5-methoxycarbonylmethyl-2-thiouridine-tRNA biosynthesis in Notothenia coriiceps

Class: tRNA modification. Proteins placed by automatic annotation (unreviewed entries).

Member: molybdopterin-synthase adenylyltransferase (EC 2.7.7.80); molybdopterin synthase sulfurtransferase (EC 2.8.1.11). Genes: mocs3 (A0A6I9PCA6)
  [molybdopterin-synthase sulfur-carrier protein]-C-terminal Gly-Gly + ATP + H(+) = [molybdopterin-synthase sulfur-carrier protein]-C-terminal Gly-Gly-AMP + diphosphate [RHEA:43616]
  [molybdopterin-synthase sulfur-carrier protein]-C-terminal Gly-Gly-AMP + S-sulfanyl-L-cysteinyl-[cysteine desulfurase] + AH2 = [molybdopterin-synthase sulfur-carrier protein]-C-terminal-Gly-aminoethanethioate + L-cysteinyl-[cysteine desulfurase] + A + AMP + 2 H(+) [RHEA:48612]
Other members. Genes: elp5 (A0A6I9MTG3), ctu2 (A0A6I9N9N9), LOC104954665 (A0A6I9NYG2), ctu1 (A0A6I9P179), elp6 (A0A6I9P3P9), LOC104959922 (A0A6I9P6E8), LOC104957899 (A0A6I9PD10), LOC104963103 (A0A6I9PP65), elp2 (A0A6I9PRP1), LOC104963102 (A0A6I9PXM2), elp4 (A0A6I9Q4Y7), urm1 (A0A6I9Q714)
